# GnRH signaling pathway - Miniopterus natalensis (Natal long-fingered bat)
KEGG pathway mna04912
Organism: Miniopterus natalensis (Natal long-fingered bat) (Eukaryotes > Animals > Mammals > Chiroptera)
Derived from the reference map by orthology, which does not show that the pathway is active here.
Class: Organismal Systems > Endocrine system

Gonadotropin-releasing hormone (GnRH) secretion from the hypothalamus acts upon its receptor in the anterior pituitary to regulate the production and release of the gonadotropins, LH and FSH. The GnRHR is coupled to Gq/11 proteins to activate phospholipase C which transmits its signal to diacylglycerol (DAG) and inositol 1,4,5-trisphosphate (IP3). DAG activates the intracellular protein kinase C (PKC) pathway and IP3 stimulates release of intracellular calcium. In addition to the classical Gq/11, coupling of Gs is occasionally observed in a cell-specific fashion. Signaling downstream of protein kinase C (PKC) leads to transactivation of the epidermal growth factor (EGF) receptor and activation of mitogen-activated protein kinases (MAPKs), including extracellular-signal-regulated kinase (ERK), Jun N-terminal kinase (JNK) and p38 MAPK. Active MAPKs translocate to the nucleus, resulting in activation of transcription factors and rapid induction of early genes.

Interactions and regulation (reference wiring, genes placed by orthology):
  Key: -> activation, -| inhibition, => induced expression, =| repressed expression, --- binding, -+- dissociation, ..> indirect effect, -/- lost interaction, ... state change.
  GNRH1 -> GNRHR
  GNRHR -> GNAS/107529353 [GNAS]; GNAQ/GNA11
  GNAS/107529353 [GNAS] -> ADCY1 group (ADCY1, ADCY2, ADCY3, ADCY4, ADCY5, ADCY6, ADCY7, ADCY8, ADCY9)
  ADCY1 group is linked to PRKACA/PRKACB via 3',5'-Cyclic AMP
  PRKACA/PRKACB -> ATF4 (phosphorylation)
  GNAQ/GNA11 -> PLCB2 group (PLCB2, PLCB4, PLCB1, PLCB3)
  PLCB2 group is linked to ITPR1/ITPR2/ITPR3 via D-myo-Inositol 1,4,5-trisphosphate
  PLCB2 group is linked to PRKCA/PRKCB/PRKCD via Diacylglycerol
  ITPR1/ITPR2/ITPR3 is linked to CALML3 group (CALML3, CALML5, CALM3, CALML6, CALM2, CALM1, CALML4) via Calcium cation
  CALML3 group -> CAMK2G group (CAMK2G, CAMK2B, CAMK2A, CAMK2D)
  PRKCA/PRKCB/PRKCD ..> MAP3K1 group (MAP3K1, MAP3K2, MAP3K3, MAP3K4); MAPK7; PLA2G4A group (PLA2G4A, PLA2G4D, PLA2G4F, PLA2G4E, JMJD7); PLD2/PLD1/107533526 [PLD1_2]; SRC; PTK2B; MMP14
  PRKCA/PRKCB/PRKCD -> RAF1 (phosphorylation)
  MAP3K1 group -> MAP2K3/MAP2K6 (phosphorylation)
  MAP2K3/MAP2K6 -> MAPK13 group (MAPK13, MAPK14, MAPK12, MAPK11) (phosphorylation)
  MMP14 --- MMP2
  MMP2 -> HBEGF
  HBEGF -> EGFR
  EGFR -> GRB2
  GRB2 -> SOS2/SOS1
  SOS2/SOS1 -> HRAS/KRAS/NRAS
  HRAS/KRAS/NRAS -> RAF1
  RAF1 -> MAP2K1/MAP2K2 (phosphorylation)
  MAP2K1/MAP2K2 -> MAPK3/MAPK1 (phosphorylation)
  MAPK3/MAPK1 -> ELK1; EGR1 (phosphorylation)
  SRC ..> CDC42/107540891 [CDC42]
  SRC -> EGFR (phosphorylation)
  SRC -> HRAS/KRAS/NRAS (indirect effect)
  CDC42/107540891 [CDC42] ..> MAP3K1
  MAP3K1 -> MAP2K4/MAP2K7 (phosphorylation)
  MAP2K4/MAP2K7 -> MAPK10/MAPK8/MAPK9 (phosphorylation)
  MAPK10/MAPK8/MAPK9 -> JUN (phosphorylation)

Genes:
  GNRH1 (107538045): progonadoliberin-1 [K05252]
  GNRHR (107537230): gonadotropin-releasing hormone receptor [K04280]
  GNAS (107529329): guanine nucleotide-binding protein G(s) subunit alpha isoforms short isoform X1 [K04632]
  107529353: neuroendocrine secretory protein 55-like [K04632]
  ADCY1 (107526004): adenylate cyclase type 1 [K08041; EC 4.6.1.1]
  ADCY2 (107540528): adenylate cyclase type 2 [K08042; EC 4.6.1.1]
  ADCY3 (107534062): adenylate cyclase type 3 [K08043; EC 4.6.1.1]
  ADCY4 (107531740): adenylate cyclase type 4 [K08044; EC 4.6.1.1]
  ADCY5 (107527242): adenylate cyclase type 5 isoform X1 [K08045; EC 4.6.1.1]
  ADCY6 (107528232): adenylate cyclase type 6 isoform X1 [K08046; EC 4.6.1.1]
  ADCY7 (107531029): adenylate cyclase type 7 [K08047; EC 4.6.1.1]
  ADCY8 (107539500): adenylate cyclase type 8 isoform X1 [K08048; EC 4.6.1.1]
  ADCY9 (107535777): adenylate cyclase type 9 isoform X1 [K08049; EC 4.6.1.1]
  PRKACA (107544336): cAMP-dependent protein kinase catalytic subunit alpha [K04345; EC 2.7.11.11]
  PRKACB (107543188): cAMP-dependent protein kinase catalytic subunit beta isoform X1 [K04345; EC 2.7.11.11]
  ATF4 (107531265): cyclic AMP-dependent transcription factor ATF-4 [K04374]
  GNAQ (107544926): guanine nucleotide-binding protein G(q) subunit alpha [K04634]
  GNA11 (107544328): guanine nucleotide-binding protein subunit alpha-11 [K04635]
  PLCB2 (107542967): 1-phosphatidylinositol 4,5-bisphosphate phosphodiesterase beta-2 [K05858; EC 3.1.4.11]
  PLCB4 (107536366): 1-phosphatidylinositol 4,5-bisphosphate phosphodiesterase beta-4 isoform X1 [K05858; EC 3.1.4.11]
  PLCB1 (107536369): 1-phosphatidylinositol 4,5-bisphosphate phosphodiesterase beta-1 [K05858; EC 3.1.4.11]
  PLCB3 (107539797): 1-phosphatidylinositol 4,5-bisphosphate phosphodiesterase beta-3 [K05858; EC 3.1.4.11]
  ITPR1 (107529142): inositol 1,4,5-trisphosphate receptor type 1 [K04958]
  ITPR2 (107525255): inositol 1,4,5-trisphosphate receptor type 2 [K04959]
  ITPR3 (107541588): inositol 1,4,5-trisphosphate receptor type 3 [K04960]
  CALML3 (107542429): calmodulin-like protein 3 [K02183]
  CALML5 (107542435): calmodulin-like protein 5 [K02183]
  CALM3 (107536794): calmodulin [K02183]
  CALML6 (107540147): calmodulin-like protein 6 [K02183]
  CALM2 (107544318): calmodulin isoform X1 [K02183]
  CALM1 (107531584): calmodulin [K02183]
  CALML4 (107525969): calmodulin-like protein 4 [K02183]
  CAMK2G (107545830): calcium/calmodulin-dependent protein kinase type II subunit gamma isoform X1 [K04515; EC 2.7.11.17]
  CAMK2B (107542053): calcium/calmodulin-dependent protein kinase type II subunit beta [K04515; EC 2.7.11.17]
  CAMK2A (107535228): calcium/calmodulin-dependent protein kinase type II subunit alpha isoform X1 [K04515; EC 2.7.11.17]
  CAMK2D (107527851): calcium/calmodulin-dependent protein kinase type II subunit delta isoform X1 [K04515; EC 2.7.11.17]
  PRKCA (107538300): protein kinase C alpha type [K02677; EC 2.7.11.13]
  PRKCB (107544745): protein kinase C beta type [K19662; EC 2.7.11.13]
  PRKCD (107534935): protein kinase C delta type isoform X1 [K06068; EC 2.7.11.13]
  CACNA1C (107546425): voltage-dependent L-type calcium channel subunit alpha-1C isoform X1 [K04850]
  CACNA1D (107534931): voltage-dependent L-type calcium channel subunit alpha-1D isoform X1 [K04851]
  CACNA1F (107541372): LOW QUALITY PROTEIN: voltage-dependent L-type calcium channel subunit alpha-1F [K04853]
  CACNA1S (107536018): voltage-dependent L-type calcium channel subunit alpha-1S [K04857]
  MAP3K1 (107527145): mitogen-activated protein kinase kinase kinase 1 [K04416; EC 2.7.11.25]
  MAP3K2 (107528582): mitogen-activated protein kinase kinase kinase 2 isoform X1 [K04420; EC 2.7.11.25]
  MAP3K3 (107530487): mitogen-activated protein kinase kinase kinase 3 isoform X1 [K04421; EC 2.7.11.25]
  MAP3K4 (107535728): mitogen-activated protein kinase kinase kinase 4 isoform X1 [K04428; EC 2.7.11.25]
  MAP2K3 (107542219): dual specificity mitogen-activated protein kinase kinase 3 [K04432; EC 2.7.12.2]
  MAP2K6 (107528394): dual specificity mitogen-activated protein kinase kinase 6 isoform X1 [K04433; EC 2.7.12.2]
  MAPK13 (107545565): mitogen-activated protein kinase 13 [K04441; EC 2.7.11.24]
  MAPK14 (107545613): mitogen-activated protein kinase 14 isoform X1 [K04441; EC 2.7.11.24]
  MAPK12 (107536041): mitogen-activated protein kinase 12 [K04441; EC 2.7.11.24]
  MAPK11 (107536051): mitogen-activated protein kinase 11 [K04441; EC 2.7.11.24]
  MAPK7 (107524519): mitogen-activated protein kinase 7 [K04464; EC 2.7.11.24]
  PLA2G4A (107546298): cytosolic phospholipase A2 isoform X1 [K16342; EC 3.1.1.4]
  PLA2G4D (107536544): cytosolic phospholipase A2 delta [K16342; EC 3.1.1.4]
  PLA2G4F (107536549): cytosolic phospholipase A2 zeta [K16342; EC 3.1.1.4]
  PLA2G4E (107536550): cytosolic phospholipase A2 epsilon [K16342; EC 3.1.1.4]
  JMJD7 (107536561): cytosolic phospholipase A2 beta isoform X1 [K16342; EC 3.1.1.4]
  PLD2 (107528068): phospholipase D2 [K01115; EC 3.1.4.4]
  PLD1 (107529520): phospholipase D1 [K01115; EC 3.1.4.4]
  107533526: phospholipase D1 [K01115; EC 3.1.4.4]
  SRC (107542143): proto-oncogene tyrosine-protein kinase Src [K05704; EC 2.7.10.2]
  CDC42 (107538414): cell division control protein 42 homolog isoform X1 [K04393]
  107540891: cell division control protein 42 homolog [K04393]
  MAP2K4 (107544551): dual specificity mitogen-activated protein kinase kinase 4 [K04430; EC 2.7.12.2]
  MAP2K7 (107529906): dual specificity mitogen-activated protein kinase kinase 7 isoform X1 [K04431; EC 2.7.12.2]
  MAPK10 (107537133): mitogen-activated protein kinase 10 isoform X1 [K04440; EC 2.7.11.24]
  MAPK8 (107527953): mitogen-activated protein kinase 8 isoform X1 [K04440; EC 2.7.11.24]
  MAPK9 (107528432): mitogen-activated protein kinase 9 isoform X1 [K04440; EC 2.7.11.24]
  JUN (107536966): transcription factor AP-1 [K04448]
  LHB (107531805): lutropin subunit beta [K08521]
  CGA (107532807): glycoprotein hormones alpha chain [K08522]
  FSHB (107531918): follitropin subunit beta [K05250]
  PTK2B (107538557): protein-tyrosine kinase 2-beta [K05871; EC 2.7.10.2]
  MMP2 (107543503): 72 kDa type IV collagenase [K01398; EC 3.4.24.24]
  MMP14 (107531691): matrix metalloproteinase-14 [K07763; EC 3.4.24.80]
  HBEGF (107538002): proheparin-binding EGF-like growth factor [K08523]
  EGFR (107525996): epidermal growth factor receptor isoform X1 [K04361; EC 2.7.10.1]
  GRB2 (107536618): growth factor receptor-bound protein 2 isoform X1 [K04364]
  SOS2 (107525851): son of sevenless homolog 2 [K03099]
  SOS1 (107541780): son of sevenless homolog 1 isoform X1 [K03099]
  HRAS (107542351): GTPase HRas isoform X1 [K02833]
  KRAS (107525258): GTPase KRas [K07827]
  NRAS (107545303): GTPase NRas [K07828]
  RAF1 (107534729): RAF proto-oncogene serine/threonine-protein kinase [K04366; EC 2.7.11.1]
  MAP2K1 (107533801): dual specificity mitogen-activated protein kinase kinase 1 [K04368; EC 2.7.12.2]
  MAP2K2 (107525695): dual specificity mitogen-activated protein kinase kinase 2 [K04369; EC 2.7.12.2]
  MAPK3 (107541504): LOW QUALITY PROTEIN: mitogen-activated protein kinase 3 [K04371; EC 2.7.11.24]
  MAPK1 (107530451): mitogen-activated protein kinase 1 [K04371; EC 2.7.11.24]
  ELK1 (107541393): ETS domain-containing protein Elk-1 [K04375]
  EGR1 (107530099): early growth response protein 1 [K09203]

Compounds on the reference map, across all species:
Calcium cation; Diacylglycerol; Arachidonate; Phosphatidate; 3',5'-Cyclic AMP; D-myo-Inositol 1,4,5-trisphosphate

Related pathways:
  MAPK signaling pathway; Calcium signaling pathway; cAMP signaling pathway; Cytokine-cytokine receptor interaction; Neuroactive ligand-receptor interaction
